Folate biosynthesis in Chromohalobacter japonicus CJ
Subsystem of EMBL GEMs Chromohalobacter japonicus CJ, a genome-scale metabolic model of Chromohalobacter japonicus CJ. It holds 3 reactions and 2 genes.
The model file names no subsystems; reactions are grouped by the subsystem or pathway that their identifiers have in BiGG, VMH, KEGG or MetaCyc, so a group may be only a fragment of its pathway.

1. Dihydroneopterin aldolase (DHNPA_1)
   Dihydroneopterin -> Glycolaldehyde + 2 Amino 4 hydroxy 6 hydroxymethyl 7 8 dihydropteridine  (cytosol)

2. Dihydropteroate synthase (DHPS)
   4-Aminobenzoate + 2 Amino 4 hydroxy 6 hydroxymethyl 7 8 dihydropteridine -> Dihydropteroate + H2O  (cytosol)
   Genes: WP_082021234.1

3. PABB, EC 2.6.1.85
   Chorismate + Ammonium -> 4-amino-4-deoxychorismate + H2O  (cytosol)
   Genes: WP_040242234.1